# GUSB
Organism: Homo sapiens

Predicted complexes listed under this subunit:
1. HOXA3, GUSB [hu.MAP2, hu.MAP3]